Maturity onset diabetes of the young - Desmodus rotundus (common vampire bat)
KEGG pathway dro04950
Organism: Desmodus rotundus (common vampire bat) (Eukaryotes > Animals > Mammals > Chiroptera)
The steps and any description are KEGG's general ones. This genome's genes are matched to them by orthology.
Class: Human Diseases > Endocrine and metabolic disease

About 2-5% of type II diabetic patients suffer from a monogenic disease with autosomal dominant inheritance. This monogenic form of type II diabetes is called maturity onset diabetes of the young (MODY). We now know that MODY is caused by heterozygous mutations in at least five genes encoding transcription factors: HNF4alpha (MODY1), HNF1alpha (MODY3), PDX1 (MODY4), HNF1beta (MODY5) and NEUROD1 (MODY6). MODY2, which is so far the only subtype not related to a transcription factor, is caused by mutations in the glucokinase gene. Mutations of MODY transcription factor genes lead to abnormal expression of genes involved in pancreatic islet development and metabolism.

Interactions and regulation (reference wiring, genes placed by orthology):
HHEX acts indirectly on PDX1.
PDX1 induces expression of NR5A2.
ONECUT1 induces expression of PDX1.
ONECUT1 induces expression of HNF1B and NEUROG3.
NEUROG3 induces expression of NKX2-2, PAX6, PAX4 and NEUROD1.
NKX2-2 acts indirectly on NKX6-1.
HES1 inhibits NEUROG3.
FOXA2 induces expression of PDX1.
PDX1 induces expression of NKX6-1 and HNF4A.
HNF4A induces expression of PKLR and SLC2A2.
MAFA induces expression of PDX1.
PAX6 induces expression of PDX1 and GCK.
HNF1A induces expression of HNF4A, HNF4G and FOXA3.
NKX2-2 induces expression of GCK.
NEUROD1 induces expression of GCK.

Genes:
HHEX (112307372): hematopoietically-expressed homeobox protein HHEX [K08024]
ONECUT1 (112311998): LOW QUALITY PROTEIN: hepatocyte nuclear factor 6 [K08026]
PDX1 (112296229): pancreas/duodenum homeobox protein 1 [K07594]
NR5A2 (112318887): nuclear receptor subfamily 5 group A member 2 [K08027]
NEUROG3 (112305444): neurogenin-3 [K08028]
NKX2-2 (112304228): homeobox protein Nkx-2.2 [K08029]
NKX6-1 (112317724): homeobox protein Nkx-6.1 [K08030]
PAX6 (112303250): paired box protein Pax-6 isoform X1 [K08031]
PAX4 (112299825): paired box protein Pax-4 [K08032]
NEUROD1 (112305827): neurogenic differentiation factor 1 [K08033]
RFX6 (112297342): DNA-binding protein RFX6 [K19521]
HES1 (112301010): LOW QUALITY PROTEIN: transcription factor HES-1 [K06054]
HNF1B (112316318): hepatocyte nuclear factor 1-beta isoform X1 [K08034]
FOXA2 (112304240): hepatocyte nuclear factor 3-beta [K08035]
MAFA (112315398): transcription factor MafA [K07595]
HNF4A (112303752): hepatocyte nuclear factor 4-alpha [K07292]
HNF1A (112310685): hepatocyte nuclear factor 1-alpha [K08036]
HNF4G (112320838): hepatocyte nuclear factor 4-gamma isoform X1 [K08037]
FOXA3 (112312960): hepatocyte nuclear factor 3-gamma [K08038]
PKLR (112315575): pyruvate kinase PKLR [K12406; EC 2.7.1.40]
SLC2A2 (112304870): solute carrier family 2, facilitated glucose transporter member 2 [K07593]
GCK (112306978): glucokinase [K12407; EC 2.7.1.2]
BHLHA15 (112319515): class A basic helix-loop-helix protein 15 [K08040]

Related pathways:
Insulin signaling pathway; Type II diabetes mellitus
